A KEGG organism pathway
Organism: Neisseria zalophi (Prokaryotes > Bacteria > Betaproteobacteria > Neisseria)
The steps and any description are KEGG's general ones. This genome's genes are matched to them by orthology.
Only part of this genome's gene assignments is listed here.

## Reaction sequence 1 (genes listed for only part of it)
Step 1: GTP => Formamidopyrimidine nucleoside triphosphate. GTP + H2O <=> Formamidopyrimidine nucleoside triphosphate (R00428, EC 3.5.4.16). Catalysed by GTP cyclohydrolase IB: D0T92_07925.
Step 2: Formamidopyrimidine nucleoside triphosphate => 2,5-Diaminopyrimidine nucleoside triphosphate. Formamidopyrimidine nucleoside triphosphate + H2O <=> 2,5-Diaminopyrimidine nucleoside triphosphate + Formate (R05046, EC 3.5.4.16). Catalysed by GTP cyclohydrolase IB: D0T92_07925.
Step 3: 2,5-Diaminopyrimidine nucleoside triphosphate <=> 2,5-Diamino-6-(5'-triphosphoryl-3',4'-trihydroxy-2'-oxopentyl)-amino-4-oxopyrimidine (R05048, EC 3.5.4.16). Catalysed by GTP cyclohydrolase IB: D0T92_07925.
Step 4: 2,5-Diamino-6-(5'-triphosphoryl-3',4'-trihydroxy-2'-oxopentyl)-amino-4-oxopyrimidine => 7,8-Dihydroneopterin 3'-triphosphate. 7,8-Dihydroneopterin 3'-triphosphate + H2O <=> 2,5-Diamino-6-(5'-triphosphoryl-3',4'-trihydroxy-2'-oxopentyl)-amino-4-oxopyrimidine (R04639, EC 3.5.4.16). Catalysed by GTP cyclohydrolase IB: D0T92_07925.
Step 5: 7,8-Dihydroneopterin 3'-triphosphate => Dihydroneopterin phosphate. 7,8-Dihydroneopterin 3'-triphosphate + H2O <=> Dihydroneopterin phosphate + Diphosphate (R04638, EC 3.6.1.67). Catalysed by dihydroneopterin triphosphate diphosphatase: D0T92_07195.
Step 6: Dihydroneopterin phosphate => 7,8-Dihydroneopterin. Reaction R04621.
Step 7: 7,8-Dihydroneopterin => 6-(Hydroxymethyl)-7,8-dihydropterin. 7,8-Dihydroneopterin <=> Glycolaldehyde + 6-(Hydroxymethyl)-7,8-dihydropterin (R03504, EC 4.1.2.25). Catalysed by 7,8-dihydroneopterin aldolase/epimerase/oxygenase: folB (D0T92_06590).
Step 8: 6-(Hydroxymethyl)-7,8-dihydropterin => 6-Hydroxymethyl-7,8-dihydropterin diphosphate. ATP + 6-(Hydroxymethyl)-7,8-dihydropterin <=> AMP + 6-Hydroxymethyl-7,8-dihydropterin diphosphate (R03503, EC 2.7.6.3). Catalysed by 2-amino-4-hydroxy-6-hydroxymethyldihydropteridine diphosphokinase: folK (D0T92_08400).
Step 9: From the product of step 7: 6-(Hydroxymethyl)-7,8-dihydropterin => Dihydropteroate. 6-(Hydroxymethyl)-7,8-dihydropterin + 4-Aminobenzoate <=> Dihydropteroate + H2O (R03066, EC 2.5.1.15). Catalysed by dihydropteroate synthase: folP (D0T92_05125).
Step 10: From the product of step 8: 6-Hydroxymethyl-7,8-dihydropterin diphosphate => Dihydropteroate. 6-Hydroxymethyl-7,8-dihydropterin diphosphate + 4-Aminobenzoate <=> Diphosphate + Dihydropteroate (R03067, EC 2.5.1.15). Catalysed by dihydropteroate synthase: folP.
Step 11: Dihydropteroate => Dihydrofolate. ATP + Dihydropteroate + L-Glutamate <=> ADP + Orthophosphate + Dihydrofolate (R02237, EC 6.3.2.12, 6.3.2.17). Catalysed by dihydrofolate synthase / folylpolyglutamate synthase: D0T92_08850.
Step 12: Dihydrofolate <=> Tetrahydrofolate. Tetrahydrofolate + NAD+ <=> Dihydrofolate + NADH + H+ (R00936, EC 1.5.1.3). Catalysed by dihydrofolate reductase: D0T92_01515. Alternatively: Tetrahydrofolate + NADP+ <=> Dihydrofolate + NADPH + H+ (R00939, EC 1.5.1.3). Catalysed by dihydrofolate reductase: D0T92_01515.

## Reaction sequence 2
Step 1: GTP => Formamidopyrimidine nucleoside triphosphate. Reaction R00428 (D0T92_07925), as in step 1 of reaction sequence 1.
Step 2: Formamidopyrimidine nucleoside triphosphate => 2,5-Diaminopyrimidine nucleoside triphosphate. Reaction R05046 (D0T92_07925), as in step 2 of reaction sequence 1.
Step 3: 2,5-Diaminopyrimidine nucleoside triphosphate => 2,5-Diamino-6-(5'-triphosphoryl-3',4'-trihydroxy-2'-oxopentyl)-amino-4-oxopyrimidine. Reaction R05048 (D0T92_07925), as in step 3 of reaction sequence 1.
Step 4: 2,5-Diamino-6-(5'-triphosphoryl-3',4'-trihydroxy-2'-oxopentyl)-amino-4-oxopyrimidine => 7,8-Dihydroneopterin 3'-triphosphate. Reaction R04639 (D0T92_07925), as in step 4 of reaction sequence 1.
Step 5: 7,8-Dihydroneopterin 3'-triphosphate => 6-Carboxy-5,6,7,8-tetrahydropterin. 7,8-Dihydroneopterin 3'-triphosphate + H2O <=> 6-Carboxy-5,6,7,8-tetrahydropterin + Acetaldehyde + Triphosphate (R09959, EC 4.1.2.50). Catalysed by 6-pyruvoyltetrahydropterin/6-carboxytetrahydropterin synthase: queD (D0T92_05515).
Step 6: 6-Carboxy-5,6,7,8-tetrahydropterin => 7-Carboxy-7-carbaguanine. 6-Carboxy-5,6,7,8-tetrahydropterin <=> 7-Carboxy-7-carbaguanine + Ammonia (R10002, EC 4.3.99.3). Catalysed by 7-carboxy-7-deazaguanine synthase: D0T92_07750.
Step 7: 7-Carboxy-7-carbaguanine => 7-Cyano-7-carbaguanine. 2 ATP + Ammonia + 7-Carboxy-7-carbaguanine <=> 2 AMP + 2 Diphosphate + 7-Cyano-7-carbaguanine (R09978, EC 6.3.4.20). Catalysed by 7-cyano-7-deazaguanine synthase: queC (D0T92_05510).
Step 8: 7-Cyano-7-carbaguanine => 7-Aminomethyl-7-carbaguanine. 7-Aminomethyl-7-carbaguanine + 2 NADP+ <=> 7-Cyano-7-carbaguanine + 2 NADPH + 2 H+ (R07605, EC 1.7.1.13). Catalysed by 7-cyano-7-deazaguanine reductase: queF (D0T92_04905).

## Reaction sequence 3
Step 1: GTP => (8S)-3',8-Cyclo-7,8-dihydroguanosine 5'-triphosphate. GTP + S-Adenosyl-L-methionine + Reduced acceptor <=> (8S)-3',8-Cyclo-7,8-dihydroguanosine 5'-triphosphate + 5'-Deoxyadenosine + L-Methionine + Acceptor (R09394, EC 4.1.99.22). Catalysed by GTP 3',8-cyclase: moaA (D0T92_03550).
Step 2: (8S)-3',8-Cyclo-7,8-dihydroguanosine 5'-triphosphate => Precursor Z. (8S)-3',8-Cyclo-7,8-dihydroguanosine 5'-triphosphate + H2O <=> Precursor Z + Diphosphate (R11372, EC 4.6.1.17). Catalysed by cyclic pyranopterin monophosphate synthase: moaC (D0T92_11010).
Step 3: Precursor Z => Molybdopterin. Precursor Z + 2 Thiocarboxy-[sulfur-carrier protein] <=> Molybdopterin + 2 Sulfur-carrier protein (R09395, EC 2.8.1.12). Catalysed by molybdopterin synthase catalytic subunit: D0T92_07825.
Step 4: Molybdopterin => Adenylated molybdopterin. ATP + Molybdopterin <=> Diphosphate + Adenylated molybdopterin (R09726, EC 2.7.7.75). Catalysed by molybdopterin adenylyltransferase: D0T92_04785.
Step 5: Adenylated molybdopterin => Molybdoenzyme molybdenum cofactor. Adenylated molybdopterin + Molybdate <=> Molybdoenzyme molybdenum cofactor + AMP + H2O (R09735, EC 2.10.1.1). Catalysed by molybdopterin molybdotransferase: D0T92_07815.

## Further reactions
* GTP => 2,5-Diamino-6-(5-phospho-D-ribosylamino)pyrimidin-4(3H)-one. GTP + 4 H2O <=> Formate + 2,5-Diamino-6-(5-phospho-D-ribosylamino)pyrimidin-4(3H)-one + 2 Orthophosphate (R00425, EC 3.5.4.25). Catalysed by GTP cyclohydrolase II: ribA (D0T92_05890); 3,4-dihydroxy 2-butanone 4-phosphate synthase / GTP cyclohydrolase II: ribB (D0T92_08485).
* 7,8-Dihydroneopterin 3'-triphosphate => 6-Pyruvoyltetrahydropterin. 7,8-Dihydroneopterin 3'-triphosphate <=> 6-Pyruvoyltetrahydropterin + Triphosphate (R04286, EC 4.2.3.12). Catalysed by 6-pyruvoyltetrahydropterin/6-carboxytetrahydropterin synthase: queD.
* 7,8-Dihydroneopterin => 7,8-Dihydroxanthopterin. 7,8-Dihydroneopterin + Oxygen <=> 7,8-Dihydroxanthopterin + Formate + Glycolaldehyde (R11037, EC 1.13.11.81). Catalysed by 7,8-dihydroneopterin aldolase/epimerase/oxygenase: folB.
* 7,8-Dihydroneopterin <=> 7,8-Dihydromonapterin (R11073, EC 5.1.99.8). Catalysed by 7,8-dihydroneopterin aldolase/epimerase/oxygenase: folB.
* Dihydrofolate <=> Folate. Dihydrofolate + NAD+ <=> Folate + NADH + H+ (R02235, EC 1.5.1.3). Catalysed by dihydrofolate reductase: D0T92_01515.
* Folate => Tetrahydrofolate. Tetrahydrofolate + 2 NAD+ <=> Folate + 2 NADH + 2 H+ (R00937, EC 1.5.1.3). Catalysed by dihydrofolate reductase: D0T92_01515.
* Tetrahydrofolate <=> THF-L-glutamate. ATP + Tetrahydrofolate + L-Glutamate <=> ADP + Orthophosphate + THF-L-glutamate (R00942, EC 6.3.2.17). Catalysed by dihydrofolate synthase / folylpolyglutamate synthase: D0T92_08850.
* Folate => Tetrahydrofolate. Tetrahydrofolate + 2 NADP+ <=> Folate + 2 NADPH + 2 H+ (R00940, EC 1.5.1.3). Catalysed by dihydrofolate reductase: D0T92_01515.
* Dihydrofolate <=> Folate. Dihydrofolate + NADP+ <=> Folate + NADPH + H+ (R02236, EC 1.5.1.3). Catalysed by dihydrofolate reductase: D0T92_01515.
* Tetrahydrobiopterin => 4a-Hydroxytetrahydrobiopterin. L-Phenylalanine + Tetrahydrobiopterin + Oxygen <=> L-Tyrosine + 4a-Hydroxytetrahydrobiopterin (R07211, EC 1.14.16.1). Catalysed by phenylalanine-4-hydroxylase: D0T92_02370.
* 4a-Hydroxytetrahydrobiopterin => Dihydrobiopterin. 4a-Hydroxytetrahydrobiopterin <=> Dihydrobiopterin + H2O (R04734, EC 4.2.1.96). Catalysed by 4a-hydroxytetrahydrobiopterin dehydratase: D0T92_02375.
* 7,8-Dihydrobiopterin => Tetrahydrobiopterin. Tetrahydrobiopterin + NADP+ <=> 7,8-Dihydrobiopterin + NADPH + H+ (R11765, EC 1.5.1.3). Catalysed by dihydrofolate reductase: D0T92_01515.
* Molybdoenzyme molybdenum cofactor => Guanylyl molybdenum cofactor. Molybdoenzyme molybdenum cofactor + GTP <=> Guanylyl molybdenum cofactor + Diphosphate (R11581, EC 2.7.7.77). Catalysed by molybdenum cofactor guanylyltransferase: mobA (D0T92_07820).
* Chorismate => 4-Amino-4-deoxychorismate. Chorismate + L-Glutamine <=> 4-Amino-4-deoxychorismate + L-Glutamate (R01716, EC 2.6.1.85). Catalysed by para-aminobenzoate synthetase / 4-amino-4-deoxychorismate lyase: D0T92_02615.
* 4-Amino-4-deoxychorismate => 4-Aminobenzoate. 4-Amino-4-deoxychorismate <=> 4-Aminobenzoate + Pyruvate (R05553, EC 4.1.3.38). Catalysed by para-aminobenzoate synthetase / 4-amino-4-deoxychorismate lyase: D0T92_02615.
* THF-polyglutamate <=> THF-polyglutamate. ATP + THF-polyglutamate(n) + L-Glutamate <=> ADP + Orthophosphate + THF-polyglutamate(n+1) (R04241, EC 6.3.2.17). Catalysed by dihydrofolate synthase / folylpolyglutamate synthase: D0T92_08850.

This pathway is Folate biosynthesis - Neisseria zalophi.
KEGG pathway nzl00790
Class: Metabolism > Metabolism of cofactors and vitamins

## Modules complete in this genome
* Tetrahydrofolate biosynthesis, GTP => THF (M00126)
* Molybdenum cofactor biosynthesis, GTP => molybdenum cofactor (M00880)
* PreQ1 biosynthesis, GTP => 7-Aminomethyl-7-deazaguanine (M00988)
